EMBL GEMs Mastigocoleus testarum BC008: Glyoxylate and dicarboxylate metabolism
Organism: Mastigocoleus testarum BC008
3 reactions and 7 genes.
The model file names no subsystems; reactions are grouped by the subsystem or pathway that their identifiers have in BiGG, VMH, KEGG or MetaCyc, so a group may be only a fragment of its pathway.

1. Glycolate oxidase (GLYCTO1), EC 1.1.3.15
   Glycolate + O2 → Glyoxylate + Hydrogen peroxide  (cytosol)
   Genes: WP_058183312.1 or (WP_027838855.1 and WP_027843943.1 and WP_036265829.1) or (WP_027843943.1 and WP_027846439.1 and WP_036265829.1)

2. Glyoxylate oxidase (GLXO1)
   Glyoxylate + H2O + NAD+ → 2 H+ + NADH + Oxalate  (cytosol)
   Genes: WP_027845417.1

3. Glyoxylate dehydrogenase (GLXO3r), EC 1.2.3.5
   Glyoxylate + H2O + O2 → H+ + Hydrogen peroxide + Oxalate  (cytosol)
   Genes: WP_036267664.1

Genes: WP_027845417.1, WP_036267664.1, WP_058183312.1, WP_027838855.1, WP_027843943.1, WP_036265829.1, WP_027846439.1